One subsystem of Lelliottia_amnigena_S28_bc28__testmultiplegenomes_RAST_fbamodel_SEED_model (TheMEMOLab/SalmonMicrobialGenomeAtlas_SMGA), a genome-scale metabolic model of Lelliottia amnigena: 6 reactions and 21 genes.
The model file names no subsystems; reactions are grouped by the subsystem or pathway that their identifiers have in BiGG, VMH, KEGG or MetaCyc, so a group may be only a fragment of its pathway.

1. acetaldehyde:NAD+ oxidoreductase (CoA-acetylating), EC 1.2.1.10
   NAD + CoA + Acetaldehyde ⇌ NADH + Acetyl-CoA + H+  (cytosol_0)
   Genes: (Lelliottia_amnigena_S28_bc28__testmultiplegenomes.RAST.CDS.4411 or Lelliottia_amnigena_S28_bc28__testmultiplegenomes.RAST.CDS.2130 or Lelliottia_amnigena_S28_bc28__testmultiplegenomes.RAST.CDS.2868 or Lelliottia_amnigena_S28_bc28__testmultiplegenomes.RAST.CDS.458 or Lelliottia_amnigena_S28_bc28__testmultiplegenomes.RAST.CDS.457 or Lelliottia_amnigena_S28_bc28__testmultiplegenomes.RAST.CDS.4412) or (Lelliottia_amnigena_S28_bc28__testmultiplegenomes.RAST.CDS.4411 or Lelliottia_amnigena_S28_bc28__testmultiplegenomes.RAST.CDS.4412)

2. 2-phenylacetamide amidohydrolase, EC 3.5.1.4
   H2O + H+ + 2-Phenylacetamide ⇌ NH3 + PACT  (cytosol_0)
   Genes: Lelliottia_amnigena_S28_bc28__testmultiplegenomes.RAST.CDS.1444 or Lelliottia_amnigena_S28_bc28__testmultiplegenomes.RAST.CDS.1087

3. 2 Hydroxy 6 oxonona 2 4 diene 1 9 dioate succinylhydrolase, EC 3.7.1.-, 3.7.1.14
   H2O + 2-Hydroxy-6-oxonona-2,4-diene-1,9-dioate → Succinate + H+ + Oxopent-4-enoate  (cytosol_0)
   Genes: Lelliottia_amnigena_S28_bc28__testmultiplegenomes.RAST.CDS.1424

4. 2-hydroxy-6-ketononotrienedioate hydrolase, EC 3.7.1.-, 3.7.1.14
   H2O + 2-Hydroxy-6-ketononatrienedioate → H+ + Fumarate + Oxopent-4-enoate  (cytosol_0)
   Genes: Lelliottia_amnigena_S28_bc28__testmultiplegenomes.RAST.CDS.1424

5. (S)-3-hydroxyacyl-CoA:NAD+ oxidoreductase, EC 1.1.1.157, 1.1.1.35
   NAD + 4 H+ + (3S)-3-Hydroxyadipyl-CoA ⇌ NADH + 3-Oxoadipyl-CoA  (cytosol_0)
   Genes: Lelliottia_amnigena_S28_bc28__testmultiplegenomes.RAST.CDS.3723 or Lelliottia_amnigena_S28_bc28__testmultiplegenomes.RAST.CDS.2534

6. L-Phenylalanine:2-oxoglutarate aminotransferase, EC 2.6.1.1, 2.6.1.5, 2.6.1.57
   2-Oxoglutarate + L-Phenylalanine ⇌ L-Glutamate + Phenylpyruvate  (cytosol_0)
   Genes: Lelliottia_amnigena_S28_bc28__testmultiplegenomes.RAST.CDS.2001 or Lelliottia_amnigena_S28_bc28__testmultiplegenomes.RAST.CDS.4017 or (Lelliottia_amnigena_S28_bc28__testmultiplegenomes.RAST.CDS.1292 or Lelliottia_amnigena_S28_bc28__testmultiplegenomes.RAST.CDS.1721 or Lelliottia_amnigena_S28_bc28__testmultiplegenomes.RAST.CDS.794 or Lelliottia_amnigena_S28_bc28__testmultiplegenomes.RAST.CDS.87 or Lelliottia_amnigena_S28_bc28__testmultiplegenomes.RAST.CDS.1156 or Lelliottia_amnigena_S28_bc28__testmultiplegenomes.RAST.CDS.793 or Lelliottia_amnigena_S28_bc28__testmultiplegenomes.RAST.CDS.1155 or Lelliottia_amnigena_S28_bc28__testmultiplegenomes.RAST.CDS.1305)

Subsystem: Phenylalanine metabolism